Protein glycosylation in Thamnidium elegans

Class: Protein modification. Proteins placed by automatic annotation (unreviewed entries).

Member: UDP-N-acetylglucosamine--dolichyl-phosphate N-acetylglucosaminephosphotransferase (EC 2.7.8.15). Genes: INT48_004418 (A0A8H7VWL6)
  a di-trans,poly-cis-dolichyl phosphate + UDP-N-acetyl-alpha-D-glucosamine = an N-acetyl-alpha-D-glucosaminyl-diphospho-di-trans,poly-cis-dolichol + UMP [RHEA:13289]
Member: dolichyldiphosphatase (EC 3.6.1.43). Genes: INT48_005801 (A0A8H7SS93)
  a di-trans,poly-cis-dolichyl diphosphate + H2O = a di-trans,poly-cis-dolichyl phosphate + phosphate + H(+) [RHEA:14385]
Member: dolichyl-phosphate-mannose--protein mannosyltransferase (EC 2.4.1.109). Genes: INT48_000608 (A0A8H7SHP9), INT48_000032 (A0A8H7SJQ2), INT48_001852 (A0A8H7SQ80)
  a di-trans,poly-cis-dolichyl beta-D-mannosyl phosphate + L-seryl-[protein] = 3-O-(alpha-D-mannosyl)-L-seryl-[protein] + a di-trans,poly-cis-dolichyl phosphate + H(+) [RHEA:17377]
  a di-trans,poly-cis-dolichyl beta-D-mannosyl phosphate + L-threonyl-[protein] = 3-O-(alpha-D-mannosyl)-L-threonyl-[protein] + a di-trans,poly-cis-dolichyl phosphate + H(+) [RHEA:53396]
Member: dolichyl-phosphate beta-D-mannosyltransferase (EC 2.4.1.83). Genes: INT48_009755 (A0A8H7SRI5)
  a di-trans,poly-cis-dolichyl phosphate + GDP-alpha-D-mannose = a di-trans,poly-cis-dolichyl beta-D-mannosyl phosphate + GDP [RHEA:21184]
Member: dolichyl-diphosphooligosaccharide--protein glycotransferase (EC 2.4.99.18). Genes: INT48_008006 (A0A8H7SIZ5)
  a di-trans,poly-cis-dolichyl diphosphooligosaccharide + L-asparaginyl-[protein] = N(4)-(oligosaccharide-(1->4)-N-acetyl-beta-D-glucosaminyl-(1->4)-N-acetyl-beta-D-glucosaminyl)-L-asparaginyl-[protein] + a di-trans,poly-cis-dolichyl diphosphate + H(+) [RHEA:22980]
Member: GDP-Man:Man1GlcNAc2-PP-dolichol alpha-1,3-mannosyltransferase (EC 2.4.1.132); GDP-Man:Man2GlcNAc2-PP-dolichol alpha-1,6-mannosyltransferase (EC 2.4.1.257). Genes: INT48_006651 (A0A8H7VZL1)
  a beta-D-Man-(1->4)-beta-D-GlcNAc-(1->4)-alpha-D-GlcNAc-diphospho-di-trans,poly-cis-dolichol + GDP-alpha-D-mannose = an alpha-D-Man-(1->3)-beta-D-Man-(1->4)-beta-D-GlcNAc-(1->4)-alpha-D-GlcNAc-diphospho-di-trans,poly-cis-dolichol + GDP + H(+) [RHEA:29515]
  an alpha-D-Man-(1->3)-beta-D-Man-(1->4)-beta-D-GlcNAc-(1->4)-alpha-D-GlcNAc-diphospho-di-trans,poly-cis-dolichol + GDP-alpha-D-mannose = an alpha-D-Man-(1->3)-[alpha-D-Man-(1->6)]-beta-D-Man-(1->4)-beta-D-GlcNAc-(1->4)-alpha-D-GlcNAc-diphospho-di-trans,poly-cis-dolichol + GDP + H(+) [RHEA:29519]
Member: GDP-Man:Man3GlcNAc2-PP-dolichol alpha-1,2-mannosyltransferase (EC 2.4.1.131). Genes: INT48_005287 (A0A8H7VTC3)
  an alpha-D-Man-(1->3)-[alpha-D-Man-(1->6)]-beta-D-Man-(1->4)-beta-D-GlcNAc-(1->4)-alpha-D-GlcNAc-diphospho-di-trans,poly-cis-dolichol + 2 GDP-alpha-D-mannose = an alpha-D-Man-(1->2)-alpha-D-Man-(1->2)-alpha-D-Man-(1->3)-[alpha-D-Man-(1->6)]-beta-D-Man-(1->4)-beta-D-GlcNAc-(1->4)-alpha-D-GlcNAc-diphospho-di-trans,poly-cis-dolichol + 2 GDP + 2 H(+) [RHEA:29523]
Member: dolichyl-P-Man:Man5GlcNAc2-PP-dolichol alpha-1,3-mannosyltransferase (EC 2.4.1.258). Genes: INT48_001195 (A0A8H7VWP7)
  an alpha-D-Man-(1->2)-alpha-D-Man-(1->2)-alpha-D-Man-(1->3)-[alpha-D-Man-(1->6)]-beta-D-Man-(1->4)-beta-D-GlcNAc-(1->4)-alpha-D-GlcNAc-diphospho-di-trans,poly-cis-dolichol + a di-trans,poly-cis-dolichyl beta-D-mannosyl phosphate = an alpha-D-Man-(1->2)-alpha-D-Man-(1->2)-alpha-D-Man-(1->3)-[alpha-D-Man-(1->3)-alpha-D-Man-(1->6)]-beta-D-Man-(1->4)-beta-D-GlcNAc-(1->4)-alpha-D-GlcNAc-diphospho-di-trans,poly-cis-dolichol + a di-trans,poly-cis-dolichyl phosphate + H(+) [RHEA:29527]
Member: dolichyl-P-Man:Man7GlcNAc2-PP-dolichol alpha-1,6-mannosyltransferase (EC 2.4.1.260). Genes: INT48_004922 (A0A8H7SIP6)
  an alpha-D-Man-(1->2)-alpha-D-Man-(1->2)-alpha-D-Man-(1->3)-[alpha-D-Man-(1->2)-alpha-D-Man-(1->3)-alpha-D-Man-(1->6)]-beta-D-Man-(1->4)-beta-D-GlcNAc-(1->4)-alpha-D-GlcNAc-diphospho-di-trans,poly-cis-dolichol + a di-trans,poly-cis-dolichyl beta-D-mannosyl phosphate = an alpha-D-Man-(1->2)-alpha-D-Man-(1->2)-alpha-D-Man-(1->3)-[alpha-D-Man-(1->2)-alpha-D-Man-(1->3)-[alpha-D-Man-(1->6)]-alpha-D-Man-(1->6)]-beta-D-Man-(1->4)-beta-D-GlcNAc-(1->4)-alpha-D-GlcNAc-diphospho-di-trans,poly-cis-dolichol + a di-trans,poly-cis-dolichyl phosphate + H(+) [RHEA:29535]
Member: dolichyl-P-Glc:Glc1Man9GlcNAc2-PP-dolichol alpha-1,3-glucosyltransferase (EC 2.4.1.265). Genes: INT48_000519 (A0A8H7SUY0)
  an alpha-D-Glc-(1->3)-alpha-D-Man-(1->2)-alpha-D-Man-(1->2)-alpha-D-Man-(1->3)-[alpha-D-Man-(1->2)-alpha-D-Man-(1->3)-[alpha-D-Man-(1->2)-alpha-D-Man-(1->6)]-alpha-D-Man-(1->6)]-beta-D-Man-(1->4)-beta-D-GlcNAc-(1->4)-alpha-D-GlcNAc-diphospho-di-trans,poly-cis-dolichol + a di-trans,poly-cis-dolichyl beta-D-glucosyl phosphate = an alpha-D-Glc-(1->3)-alpha-D-Glc-(1->3)-alpha-D-Man-(1->2)-alpha-D-Man-(1->2)-alpha-D-Man-(1->3)-[alpha-D-Man-(1->2)-alpha-D-Man-(1->3)-[alpha-D-Man-(1->2)-alpha-D-Man-(1->6)]-alpha-D-Man-(1->6)]-beta-D-Man-(1->4)-beta-D-GlcNAc-(1->4)-alpha-D-GlcNAc-diphospho-di-trans,poly-cis-dolichol + a di-trans,poly-cis-dolichyl phosphate + H(+) [RHEA:31307]
Member: dolichyl-phosphate-mannose--protein mannosyltransferase (EC 2.4.1.109). Genes: INT48_000047 (A0A8H7SMH7), INT48_002230 (A0A8H7SWZ4), INT48_004499 (A0A8H7SYY2), INT48_009569 (A0A8H7VXZ0)
  a di-trans,poly-cis-dolichyl beta-D-mannosyl phosphate + L-threonyl-[protein] = 3-O-(alpha-D-mannosyl)-L-threonyl-[protein] + a di-trans,poly-cis-dolichyl phosphate + H(+) [RHEA:53396]
  a di-trans,poly-cis-dolichyl beta-D-mannosyl phosphate + L-seryl-[protein] = 3-O-(alpha-D-mannosyl)-L-seryl-[protein] + a di-trans,poly-cis-dolichyl phosphate + H(+) [RHEA:17377]
Other members. Genes: INT48_001111 (A0A8H7SP55), INT48_004905 (A0A8H7SPE4), INT48_007931 (A0A8H7SS53), INT48_001808 (A0A8H7SVB1), INT48_003106 (A0A8H7SWP5), INT48_004469 (A0A8H7T0E8), INT48_006452 (A0A8H7VPP5), INT48_007944 (A0A8H7W0D3)
